Organism: Danio rerio
Source: CellChatDB

Ligand -> receptor pairs (+ joins subunits):
gdnfa -> gfra1a+ret (secreted signaling; PMID 11544105)
gdnfa -> gfra1b+ret (secreted signaling; PMID 11544105)
gdnfb -> gfra1a+ret (secreted signaling; PMID 11544105)
gdnfb -> gfra1b+ret (secreted signaling; PMID 11544105)
nrtn -> gfra2a+ret (secreted signaling; PMID 11544105)
nrtn -> gfra2b+ret (secreted signaling; PMID 11544105)
artna -> gfra3+ret (secreted signaling; PMID 11544105)
artna -> gfra1a+ret (secreted signaling; PMID 11544105)
artna -> gfra1b+ret (secreted signaling; PMID 11544105)

Ligand-side genes: artna; gdnfa; gdnfb; nrtn
Receptor genes: gfra1a; gfra1b; gfra2a; gfra2b; gfra3; ret

Signalling family: GDNF signalling